Arachidonic acid metabolism - Moniliophthora roreri
KEGG pathway mrr00590
Organism: Moniliophthora roreri (Eukaryotes > Fungi > Basidiomycetes > Agaricomycetes)
Derived from the reference map by orthology, which does not show that the pathway is active here.
Class: Metabolism > Lipid metabolism

[Reactions]
  Prostaglandin E2 => Prostaglandin F2alpha. Prostaglandin F2alpha + NADP+ <=> Prostaglandin E2 + NADPH + H+ (R02581, EC 1.1.1.184, 1.1.1.189). Catalysed by carbonyl reductase 1: Moror_6831.
  Leukotriene A4 => Leukotriene B4. Leukotriene A4 + H2O <=> Leukotriene B4 (R03057, EC 3.3.2.6). Catalysed by leukotriene-A4 hydrolase: Moror_12621.
  Leukotriene C4 => Leukotriene D4. Leukotriene C4 + H2O <=> Leukotriene D4 + L-Glutamate (R09875, EC 3.4.19.14). Catalysed by gamma-glutamyltranspeptidase / glutathione hydrolase / leukotriene-C4 hydrolase: Moror_11399, Moror_8233.
  14,15-EET => 14,15-DHET. 14,15-EET + H2O <=> 14,15-DHET (R07108, EC 3.3.2.10). Catalysed by soluble epoxide hydrolase / lipid-phosphate phosphatase: Moror_13860, Moror_6712, Moror_11208, Moror_13472, Moror_14385, Moror_14388, Moror_8127, Moror_13512, Moror_4070, Moror_16097, Moror_2330, Moror_2947.
  11,12-EET => 11,12-DHET. 11,12-EET + H2O <=> 11,12-DHET (R07109, EC 3.3.2.10). Catalysed by soluble epoxide hydrolase / lipid-phosphate phosphatase: Moror_13860, Moror_6712, Moror_11208, Moror_13472, Moror_14385, Moror_14388, Moror_8127, Moror_13512, Moror_4070, Moror_16097, Moror_2330, Moror_2947.
  8,9-EET => 8,9-DHET. 8,9-EET + H2O <=> 8,9-DHET (R07110, EC 3.3.2.10). Catalysed by soluble epoxide hydrolase / lipid-phosphate phosphatase: Moror_13860, Moror_6712, Moror_11208, Moror_13472, Moror_14385, Moror_14388, Moror_8127, Moror_13512, Moror_4070, Moror_16097, Moror_2330, Moror_2947.
  5,6-EET => 5,6-DHET. 5,6-EET + H2O <=> 5,6-DHET (R07111, EC 3.3.2.10). Catalysed by soluble epoxide hydrolase / lipid-phosphate phosphatase: Moror_13860, Moror_6712, Moror_11208, Moror_13472, Moror_14385, Moror_14388, Moror_8127, Moror_13512, Moror_4070, Moror_16097, Moror_2330, Moror_2947.
